L-lysine biosynthesis via DAP pathway in Methylogaea oryzae

Class: Amino-acid biosynthesis. Proteins placed by automatic annotation (unreviewed entries).

Sub-pathway: (S)-tetrahydrodipicolinate from L-aspartate
Step 1 of 4: aspartate kinase (EC 2.7.2.4). Genes: lysC (MoryE10_12390, A0A8D5AGQ5)
  L-aspartate + ATP = 4-phospho-L-aspartate + ADP [RHEA:23776]
Step 2 of 4: aspartate-semialdehyde dehydrogenase (EC 1.2.1.11). Genes: asd (MoryE10_19460, A0A8D5AMR3)
  L-aspartate 4-semialdehyde + phosphate + NADP(+) = 4-phospho-L-aspartate + NADPH + H(+) [RHEA:24284]
Step 3 of 4: 4-hydroxy-tetrahydrodipicolinate synthase (EC 4.3.3.7). Genes: dapA (MoryE10_04860, A0A8D4VP23)
  L-aspartate 4-semialdehyde + pyruvate = (2S,4S)-4-hydroxy-2,3,4,5-tetrahydrodipicolinate + H2O + H(+) [RHEA:34171]
Step 4 of 4: 4-hydroxy-tetrahydrodipicolinate reductase (EC 1.17.1.8). Genes: dapB (MoryE10_22700, A0A8D4VQW0)
  (S)-2,3,4,5-tetrahydrodipicolinate + NADP(+) + H2O = (2S,4S)-4-hydroxy-2,3,4,5-tetrahydrodipicolinate + NADPH + H(+) [RHEA:35331]
  (S)-2,3,4,5-tetrahydrodipicolinate + NAD(+) + H2O = (2S,4S)-4-hydroxy-2,3,4,5-tetrahydrodipicolinate + NADH + H(+) [RHEA:35323]

Sub-pathway: LL-2,6-diaminopimelate from (S)-tetrahydrodipicolinate (succinylase route)
Step 1 of 3: 2,3,4,5-tetrahydropyridine-2,6-dicarboxylate N-succinyltransferase (EC 2.3.1.117). Genes: dapD (MoryE10_16750, A0A8D5AJR1)
  (S)-2,3,4,5-tetrahydrodipicolinate + succinyl-CoA + H2O = (S)-2-succinylamino-6-oxoheptanedioate + CoA [RHEA:17325]
Step 3 of 3: succinyl-diaminopimelate desuccinylase (EC 3.5.1.18). Genes: dapE (MoryE10_23510, A0A8D5AN52)
  N-succinyl-(2S,6S)-2,6-diaminopimelate + H2O = (2S,6S)-2,6-diaminopimelate + succinate [RHEA:22608]

Sub-pathway: DL-2,6-diaminopimelate from LL-2,6-diaminopimelate
Step 1 of 1: diaminopimelate epimerase (EC 5.1.1.7). Genes: dapF (MoryE10_29270, A0A8D4VR67)
  (2S,6S)-2,6-diaminopimelate = meso-2,6-diaminopimelate [RHEA:15393]

Sub-pathway: L-lysine from DL-2,6-diaminopimelate
Step 1 of 1: diaminopimelate decarboxylase (EC 4.1.1.20). Genes: lysA (MoryE10_29260, A0A8D4VQP7)
  meso-2,6-diaminopimelate + H(+) = L-lysine + CO2 [RHEA:15101]
